Monobactam biosynthesis - Spiribacter salinus
KEGG pathway ssal00261
Organism: Spiribacter salinus (Prokaryotes > Bacteria > other Gammaproteobacteria > Spiribacter)
The steps and any description are KEGG's general ones. This genome's genes are matched to them by orthology.
Class: Metabolism > Biosynthesis of other secondary metabolites

Monobactams are beta-lactam antibiotics containing a monocyclic beta-lactam nucleus, which is structurally different from penicillin and cephalosporin core structures with another fused ring. This diagram shows biosynthesis of nocardicin A, a naturally occurring monobactam, via the pentapeptide formed by condensation of L-4-hydroxyphenylglycine (L-pHPG), L-arginine and L-serine. Other naturally occurring monobactams are also shown but the biosynthetic pathway is not yet fully characterized. Sulfazecin and other 3-aminomonobactamic acid derivatives are derived from serine or threonine, and tabtoxinine-beta-lactam is a phytotoxin. Aztreonam, a synthetic monobactam originally isolated as SQ 26,180 from Chromobacterium violaceum, is the first clinically used monobactam.

## Reactions
  L-Aspartate => 4-Phospho-L-aspartate. ATP + L-Aspartate <=> ADP + 4-Phospho-L-aspartate (R00480, EC 2.7.2.4). Catalysed by aspartate kinase: SPISAL_03780.
  Sulfate => Adenylyl sulfate. ATP + Sulfate <=> Diphosphate + Adenylyl sulfate (R00529, EC 2.7.7.4). Catalysed by sulfate adenylyltransferase: SPISAL_07325.
  Pyruvate + L-Aspartate 4-semialdehyde => (2S,4S)-4-Hydroxy-2,3,4,5-tetrahydrodipicolinate. L-Aspartate 4-semialdehyde + Pyruvate <=> (2S,4S)-4-Hydroxy-2,3,4,5-tetrahydrodipicolinate + H2O (R10147, EC 4.3.3.7). Catalysed by 4-hydroxy-tetrahydrodipicolinate synthase: SPISAL_02185.
  (2S,4S)-4-Hydroxy-2,3,4,5-tetrahydrodipicolinate => 2,3,4,5-Tetrahydrodipicolinate. 2,3,4,5-Tetrahydrodipicolinate + NAD+ + H2O <=> (2S,4S)-4-Hydroxy-2,3,4,5-tetrahydrodipicolinate + NADH + H+ (R04198, EC 1.17.1.8). Catalysed by 4-hydroxy-tetrahydrodipicolinate reductase: SPISAL_04535.
  (2S,4S)-4-Hydroxy-2,3,4,5-tetrahydrodipicolinate => 2,3,4,5-Tetrahydrodipicolinate. 2,3,4,5-Tetrahydrodipicolinate + NADP+ + H2O <=> (2S,4S)-4-Hydroxy-2,3,4,5-tetrahydrodipicolinate + NADPH + H+ (R04199, EC 1.17.1.8). Catalysed by 4-hydroxy-tetrahydrodipicolinate reductase: SPISAL_04535.

## Other genes on the map
  SPISAL_06470: aspartate-semialdehyde dehydrogenase [K00133; EC 1.2.1.11]
